Tricarboxylic acid cycle in Shewanella mangrovi

Class: Carbohydrate metabolism. Proteins placed by automatic annotation (unreviewed entries).

Sub-pathway: succinate from succinyl-CoA (ligase route)
Step 1 of 1: succinate--CoA ligase (ADP-forming) (EC 6.2.1.5); succinate--CoA ligase (GDP-forming) (EC 6.2.1.4). Genes: sucC (HR45_05265, A0A094JFS9), sucD (HR45_05260, A0A094JL88)
  succinate + ATP + CoA = succinyl-CoA + ADP + phosphate [RHEA:17661]
  GTP + succinate + CoA = succinyl-CoA + GDP + phosphate [RHEA:22120]

Sub-pathway: fumarate from succinate (eukaryal route)
Step 1 of 1: succinate dehydrogenase (EC 1.3.5.1). Genes: sdhA (HR45_05285, A0A094JL95)
  a quinone + succinate = fumarate + a quinol [RHEA:40523]

Sub-pathway: (S)-malate from fumarate
Step 1 of 1: fumarate hydratase (EC 4.2.1.2). Genes: aspA (HR45_12410, A0A094JGP0)
  (S)-malate = fumarate + H2O [RHEA:12460]

Sub-pathway: oxaloacetate from (S)-malate (quinone route)
Step 1 of 1: malate dehydrogenase (quinone) (EC 1.1.5.4). Genes: mqo (HR45_01625, A0A094LV62)
  (S)-malate + a quinone = a quinol + oxaloacetate [RHEA:46012]

Sub-pathway: isocitrate from oxaloacetate
Step 1 of 2: citrate synthase (unknown stereospecificity) (EC 2.3.3.16); citrate (Si)-synthase (EC 2.3.3.1). Genes: gltA (HR45_05300, A0A094JI06)
  oxaloacetate + acetyl-CoA + H2O = citrate + CoA + H(+) [RHEA:16845]
Step 1 of 2: citrate synthase (unknown stereospecificity) (EC 2.3.3.16); citrate (Si)-synthase (EC 2.3.3.1); 2-methylcitrate synthase (EC 2.3.3.5). Genes: HR45_14150 (A0A094JWD3)
  oxaloacetate + acetyl-CoA + H2O = citrate + CoA + H(+) [RHEA:16845]
  propanoyl-CoA + oxaloacetate + H2O = (2S,3S)-2-methylcitrate + CoA + H(+) [RHEA:23780]
Step 2 of 2: aconitate hydratase (EC 4.2.1.3); 2-methylisocitrate dehydratase (EC 4.2.1.99). Genes: HR45_17580 (A0A094JUN5)
  citrate = D-threo-isocitrate [RHEA:10336]
  (2S,3R)-3-hydroxybutane-1,2,3-tricarboxylate = 2-methyl-cis-aconitate + H2O [RHEA:17941]

Not placed at a step:
Other members. Genes: sdhD (HR45_05290, A0A094JFT6)
